Organism: Pseudotamlana haliotis. Proteins placed by automatic annotation (unreviewed entries).

Sub-pathway: 2-oxobutanoate from L-threonine
Step 1 of 1: threonine ammonia-lyase (EC 4.3.1.19). Genes: ilvA (F6U93_06840, A0A6N6MCQ5)
  L-threonine = 2-oxobutanoate + NH4(+) [RHEA:22108]

Sub-pathway: L-isoleucine from 2-oxobutanoate
Step 1 of 4: acetolactate synthase (EC 2.2.1.6). Genes: ilvN (F6U93_06830, A0A6N6MGC0), ilvB (F6U93_06825, A0A6N6MJQ8)
  2 pyruvate + H(+) = (2S)-2-acetolactate + CO2 [RHEA:25249]
Step 2 of 4: ketol-acid reductoisomerase (NADP(+)) (EC 1.1.1.86); ketol-acid reductoisomerase [NAD(P)(+)] (EC 1.1.1.383). Genes: ilvC (F6U93_06835, A0A6N6MHH5)
  (2R)-2,3-dihydroxy-3-methylbutanoate + NADP(+) = (2S)-2-acetolactate + NADPH + H(+) [RHEA:22068]
  (2R,3R)-2,3-dihydroxy-3-methylpentanoate + NADP(+) = (S)-2-ethyl-2-hydroxy-3-oxobutanoate + NADPH + H(+) [RHEA:13493]
Step 3 of 4: dihydroxy-acid dehydratase (EC 4.2.1.9). Genes: ilvD (F6U93_06820, A0A6N6MDY3)
  (2R,3R)-2,3-dihydroxy-3-methylpentanoate = (S)-3-methyl-2-oxopentanoate + H2O [RHEA:27694]
  (2R)-2,3-dihydroxy-3-methylbutanoate = 3-methyl-2-oxobutanoate + H2O [RHEA:24809]
Step 4 of 4: branched-chain-amino-acid transaminase (EC 2.6.1.42). Genes: F6U93_12400 (A0A6N6MEC7)
  L-isoleucine + 2-oxoglutarate = (S)-3-methyl-2-oxopentanoate + L-glutamate [RHEA:24801]
  L-valine + 2-oxoglutarate = 3-methyl-2-oxobutanoate + L-glutamate [RHEA:24813]
  L-leucine + 2-oxoglutarate = 4-methyl-2-oxopentanoate + L-glutamate [RHEA:18321]

Pathway: L-isoleucine biosynthesis (amino-acid biosynthesis) in Pseudotamlana haliotis.
